Phosphonate and phosphinate metabolism in Alteromonas sp. (strain SN2)
Subsystem of Path2Models BMID000000141450, a genome-scale metabolic model of Alteromonas sp. (strain SN2). It holds 2 reactions and 2 genes.
The model assigns no subsystems; reactions are grouped by the KEGG pathway of their KEGG reaction, so a group may be only a fragment of its pathway. Arrows are two-way because the pipeline did not curate directions.

- H2O + hydrogen phosphonatoacetate(2-) <-> H(+) + acetate + phosphate in the intracellular. Phosphonoacetate phosphonohydrolase (EC 3.11.1.2), encoded by AMBT_RS19330.
- (2-aminoethyl)phosphonic acid zwitterion <-> 1-hydroxy-2-aminoethylphosphonic acid in the intracellular. R04249 (EC 1.1.99.-), encoded by AMBT_RS04835.

Genes: AMBT_RS19330, AMBT_RS04835